Rasgrp1
Organism: Rattus norvegicus (translated from human by orthology)
Identifier: Q9R1K8
Protein name: RAS guanyl-releasing protein 1

Regulation collected from pathway and interaction resources:
1. Prkcq activates Rasgrp1 [NCI-PID, PhosphoSite, Wang, iPTMnet; PMID 15899849, 9819387]
2. Signalling regulators without a cited paper, each activates Rasgrp1: A6H9Q3 [KEGG, Wang]; Dag1, Prkca [Cui2007, Wang]; Gata1, Hgf [KEGG]; Sos2 [Wang]
3. Foxp3 regulates transcription of Rasgrp1 [HTRIdb; PMID 20554955]
4. Phosphorylation at Thr184 by Prkcq [NCI-PID, PhosphoSite; PMID 15899849, 9819387]
5. Binding partners, no direction known: Cacng3 [KEGG, Wang]; Dgkz [HPRD, InnateDB; PMID 11257115]; Plcg1 [KEGG, Wang]; Rasgrp1 [HINT, NetPath; PMID 23908768, 17658605]; Skap1 [NetPath, SPIKE; PMID 17658605]